Spermidine biosynthesis in Marinobacter pelagius

Class: Amine and polyamine biosynthesis. Proteins placed by automatic annotation (unreviewed entries).

Sub-pathway: spermidine from putrescine
Step 1 of 1: spermidine synthase (EC 2.5.1.16). Genes: speE (SAMN04487961_0085, A0A1I4QEN2)
  S-adenosyl 3-(methylsulfanyl)propylamine + putrescine = S-methyl-5'-thioadenosine + spermidine + H(+) [RHEA:12721]
